Organism: Spirodela polyrhiza
Source: MapMan bin assignment (MapMan store resource 545)

Genes assigned to this bin (1):
- spipo1g0111000

MapMan bin: Protein translocation > nucleus > nuclear pore complex (NPC) > outer ring > scaffold nucleoporin (NUP160)
Identifier: 23.5.1.1.1
Parent bin: Protein translocation > nucleus > nuclear pore complex (NPC) > outer ring
